A KEGG organism pathway
Organism: Paenibacillus thiaminolyticus (Prokaryotes > Bacteria > Bacilli > Paenibacillus)
Derived from the reference map by orthology, which does not show that the pathway is active here.
Only part of this genome's gene assignments is listed here.

[Genes]
* rplA (NDS46_26715): large subunit ribosomal protein L1 [K02863]
* rplJ (NDS46_26710): large subunit ribosomal protein L10 [K02864]
* rplK (NDS46_26720): large subunit ribosomal protein L11 [K02867]
* rplN (NDS46_26600): large subunit ribosomal protein L14 [K02874]
* rplO (NDS46_26555): large subunit ribosomal protein L15 [K02876]
* rplP (NDS46_26615): large subunit ribosomal protein L16 [K02878]
* rplQ (NDS46_26505): large subunit ribosomal protein L17 [K02879]
* rplR (NDS46_26570): large subunit ribosomal protein L18 [K02881]
* rplT (NDS46_23015): large subunit ribosomal protein L20 [K02887]
* rplU (NDS46_07640): large subunit ribosomal protein L21 [K02888]
* rplV (NDS46_26625): large subunit ribosomal protein L22 [K02890]
* rplW (NDS46_26640): large subunit ribosomal protein L23 [K02892]
* rplX (NDS46_26595): large subunit ribosomal protein L24 [K02895]
* rpmA (NDS46_07650): large subunit ribosomal protein L27 [K02899]
* rpmB (NDS46_10020): large subunit ribosomal protein L28 [K02902]
* rpmC (NDS46_26610): large subunit ribosomal protein L29 [K02904]
* rplC (NDS46_26650): large subunit ribosomal protein L3 [K02906]
* rpmD (NDS46_26560): large subunit ribosomal protein L30 [K02907]
* rpmE (NDS46_00785): large subunit ribosomal protein L31 [K02909]
* rpmF (NDS46_10400): large subunit ribosomal protein L32 [K02911]
* rpmG (NDS46_26735): large subunit ribosomal protein L33 [K02913]
* rpmH (NDS46_29730): large subunit ribosomal protein L34 [K02914]
* rpmI (NDS46_23020): large subunit ribosomal protein L35 [K02916]
* rpmJ (NDS46_26525): large subunit ribosomal protein L36 [K02919]
* rplD (NDS46_26645): large subunit ribosomal protein L4 [K02926]
* rplE (NDS46_26590): large subunit ribosomal protein L5 [K02931]
* rplL (NDS46_26705): large subunit ribosomal protein L7/L12 [K02935]
* rplI (NDS46_29510): large subunit ribosomal protein L9 [K02939]
* rpsA (NDS46_17930): small subunit ribosomal protein S1 [K02945]
* rpsK (NDS46_26515): small subunit ribosomal protein S11 [K02948]
* rpsL (NDS46_26680): small subunit ribosomal protein S12 [K02950]
* rpsM (NDS46_26520): small subunit ribosomal protein S13 [K02952]
* rpsO (NDS46_10950): small subunit ribosomal protein S15 [K02956]
* rpsP (NDS46_10535): small subunit ribosomal protein S16 [K02959]
* rpsQ (NDS46_26605): small subunit ribosomal protein S17 [K02961]
* rpsR (NDS46_29535): small subunit ribosomal protein S18 [K02963]
* rpsS (NDS46_26630): small subunit ribosomal protein S19 [K02965]
* rpsB (NDS46_10855): small subunit ribosomal protein S2 [K02967]
* rpsT (NDS46_08960): small subunit ribosomal protein S20 [K02968]
* rpsU (NDS46_09175): small subunit ribosomal protein S21 [K02970]
* rpsC (NDS46_26620): small subunit ribosomal protein S3 [K02982]
* rpsD (NDS46_09820): small subunit ribosomal protein S4 [K02986]
* rpsE (NDS46_26565): small subunit ribosomal protein S5 [K02988]
* rpsF (NDS46_29545): small subunit ribosomal protein S6 [K02990]
* rpsG (NDS46_26675): small subunit ribosomal protein S7 [K02992]
* rpsH (NDS46_26580): small subunit ribosomal protein S8 [K02994]
* rpsI (NDS46_26490): small subunit ribosomal protein S9 [K02996]

Name of this pathway: Ribosome - Paenibacillus thiaminolyticus
KEGG pathway pthi03010
Class: Genetic Information Processing > Translation
